Organism: Allostreptomyces psammosilenae. Proteins placed by automatic annotation (unreviewed entries).

Member: cytochrome-c oxidase (EC 7.1.1.9). Genes: FHU37_000242 (A0A852ZLM5), FHU37_000747 (A0A852ZSK0), FHU37_003965 (A0A853A9D2)
  4 Fe(II)-[cytochrome c] + O2 + 8 H(+)(in) = 4 Fe(III)-[cytochrome c] + 2 H2O + 4 H(+)(out) [RHEA:11436]

Pathway: oxidative phosphorylation (energy metabolism) in Allostreptomyces psammosilenae.
